7,8-dihydroneopterin triphosphate biosynthesis in Hornefia porci

Class: Cofactor biosynthesis. Proteins placed by automatic annotation (unreviewed entries).

Sub-pathway: 7,8-dihydroneopterin triphosphate from GTP
Step 1 of 1: GTP cyclohydrolase I (EC 3.5.4.16). Genes: folE2 (BHK98_12060, A0A1Q9JKJ7)
  GTP + H2O = 7,8-dihydroneopterin 3'-triphosphate + formate + H(+) [RHEA:17473]
